Organism: Staphylococcus epidermidis ATCC 12228, genome GCF_000007645.1 (Bacilli); 7 of 12 orthologous groups of one pathway present.

- AtpA, FoF1-type ATP synthase, alpha subunit (COG0056; EC 7.1.2.2): SE_RS08295 (WP_001829913.1, 503 aa)
  ATP + H2O + 4 H(+)(in) = ADP + phosphate + 5 H(+)(out)
- AtpD, FoF1-type ATP synthase, beta subunit (COG0055; EC 7.1.2.2): SE_RS08285 (WP_001829930.1, 470 aa)
  ATP + H2O + 4 H(+)(in) = ADP + phosphate + 5 H(+)(out)
- AtpG, FoF1-type ATP synthase, gamma subunit (COG0224; EC 7.1.2.2): SE_RS08290 (WP_001829942.1, 288 aa)
  ATP + H2O + 4 H(+)(in) = ADP + phosphate + 5 H(+)(out)
- AtpH, FoF1-type ATP synthase, delta subunit (COG0712; EC 7.1.2.2): SE_RS08300 (WP_001829963.1, 179 aa)
  ATP + H2O + 4 H(+)(in) = ADP + phosphate + 5 H(+)(out)
- AtpC, FoF1-type ATP synthase, epsilon subunit (COG0355; EC 7.1.2.2): SE_RS08280 (WP_002447782.1, 134 aa)
  ATP + H2O + 4 H(+)(in) = ADP + phosphate + 5 H(+)(out)
- AtpB, FoF1-type ATP synthase, membrane subunit a (COG0356; EC 7.1.2.2): SE_RS08315 (WP_001829936.1, 242 aa)
  ATP + H2O + 4 H(+)(in) = ADP + phosphate + 5 H(+)(out)
- AtpF, FoF1-type ATP synthase, membrane subunit b or b' (COG0711; EC 7.1.2.2): SE_RS08305 (WP_002457122.1, 171 aa)
  ATP + H2O + 4 H(+)(in) = ADP + phosphate + 5 H(+)(out)
Not found in this genome: AtpE (COG0636), AtpI (COG3312), AtpZ (COG5336), Atp1 (COG5756), AtpR (COG5757)

Pathway or system: FoF1-type ATP synthase.
